AGORA2 Staphylococcus epidermidis NIHLM039: Nucleotide sugar metabolism
Organism: Staphylococcus epidermidis NIHLM039
3 reactions and 5 genes.

- CDP-3,6-dideoxy-D-glucose ⇌ CDP-3,6-dideoxy-D-mannose in the cytosol. CDP-3,6-dideoxy-D-glucose 2-epimerase, encoded by HMPREF9985_RS10235 or wecB.
- ADP + D-Glucose 1-phosphate + H+ ⇌ ADP alpha-D-glucoside(2-) + phosphate in the cytosol. ADP:glucose-1-phosphate adenylyltransferase, encoded by WP_002438012.1.
- ATP + alpha-D-Ribose 5-phosphate ⇌ ADP + H+ + D-Ribose 1,5-bisphosphate in the cytosol. ATP:D-ribose-5-phosphate 1-phosphotransferase, encoded by HMPREF9985_RS10195 or WP_001829979.1.

Genes: HMPREF9985_RS10235, wecB, WP_002438012.1, HMPREF9985_RS10195, WP_001829979.1